A KEGG organism pathway
Organism: Colias croceus (clouded yellow) (Eukaryotes > Animals > Insects > Lepidoptera)
Projected from a reference pathway through KEGG orthologs, so not all of it need apply to this organism.

Reaction sequence 1
1. Palmitoyl-CoA => trans-Hexadec-2-enoyl-CoA. Palmitoyl-CoA + FAD <=> trans-Hexadec-2-enoyl-CoA + FADH2 (R01279, EC 1.3.3.6, 1.3.8.7, 1.3.8.9). Catalysed by acyl-CoA oxidase: 123690829, Acox3 (123691114), 123693776, 123693847, 123693852, 123694548, 123694871, 123704990; acyl-CoA dehydrogenase: Mcad (123705450); very long chain acyl-CoA dehydrogenase: Acadvl (123702246).
2. trans-Hexadec-2-enoyl-CoA <=> (S)-3-Hydroxyhexadecanoyl-CoA. (S)-3-Hydroxyhexadecanoyl-CoA <=> trans-Hexadec-2-enoyl-CoA + H2O (R04738, EC 4.2.1.17). Catalysed by enoyl-CoA hydratase: Echs1 (123695758); enoyl-CoA hydratase / long-chain 3-hydroxyacyl-CoA dehydrogenase: Mtpalpha (123706116).
3. (S)-3-Hydroxyhexadecanoyl-CoA <=> 3-Oxopalmitoyl-CoA. (S)-3-Hydroxyhexadecanoyl-CoA + NAD+ <=> 3-Oxopalmitoyl-CoA + NADH + H+ (R04737, EC 1.1.1.211, 1.1.1.35). Catalysed by 3-hydroxyacyl-CoA dehydrogenase: 123697929, 3HCD (123698145); enoyl-CoA hydratase / long-chain 3-hydroxyacyl-CoA dehydrogenase: Mtpalpha.
4. 3-Oxopalmitoyl-CoA <=> Tetradecanoyl-CoA + Acetyl-CoA. Tetradecanoyl-CoA + Acetyl-CoA <=> CoA + 3-Oxopalmitoyl-CoA (R03991, EC 2.3.1.16). Catalysed by acetyl-CoA acyltransferase 2: 123699090, 123699091, yip2 (123699095); acetyl-CoA acyltransferase: Mtpbeta (123701734).
5. Tetradecanoyl-CoA => trans-Tetradec-2-enoyl-CoA. Tetradecanoyl-CoA + FAD <=> trans-Tetradec-2-enoyl-CoA + FADH2 (R03990, EC 1.3.3.6, 1.3.8.7, 1.3.8.9). Catalysed by acyl-CoA oxidase: 123690829, Acox3, 123693776, 123693847, 123693852, 123694548, 123694871, 123704990; acyl-CoA dehydrogenase: Mcad; very long chain acyl-CoA dehydrogenase: Acadvl.
6. trans-Tetradec-2-enoyl-CoA <=> (S)-3-Hydroxytetradecanoyl-CoA. (S)-3-Hydroxytetradecanoyl-CoA <=> trans-Tetradec-2-enoyl-CoA + H2O (R04740, EC 4.2.1.17). Catalysed by enoyl-CoA hydratase: Echs1; enoyl-CoA hydratase / long-chain 3-hydroxyacyl-CoA dehydrogenase: Mtpalpha.
7. (S)-3-Hydroxytetradecanoyl-CoA <=> 3-Oxotetradecanoyl-CoA. (S)-3-Hydroxytetradecanoyl-CoA + NAD+ <=> 3-Oxotetradecanoyl-CoA + NADH (R04739, EC 1.1.1.211, 1.1.1.35). Catalysed by 3-hydroxyacyl-CoA dehydrogenase: 123697929, 3HCD; enoyl-CoA hydratase / long-chain 3-hydroxyacyl-CoA dehydrogenase: Mtpalpha.
8. 3-Oxotetradecanoyl-CoA <=> Lauroyl-CoA + Acetyl-CoA. Lauroyl-CoA + Acetyl-CoA <=> CoA + 3-Oxotetradecanoyl-CoA (R03858, EC 2.3.1.16). Catalysed by acetyl-CoA acyltransferase 2: 123699090, 123699091, yip2; acetyl-CoA acyltransferase: Mtpbeta.
9. Lauroyl-CoA => 2-trans-Dodecenoyl-CoA. Lauroyl-CoA + FAD <=> 2-trans-Dodecenoyl-CoA + FADH2 (R03857, EC 1.3.3.6, 1.3.8.7). Catalysed by acyl-CoA oxidase: 123690829, Acox3, 123693776, 123693847, 123693852, 123694548, 123694871, 123704990; acyl-CoA dehydrogenase: Mcad.
10. 2-trans-Dodecenoyl-CoA <=> (S)-3-Hydroxydodecanoyl-CoA. (S)-3-Hydroxydodecanoyl-CoA <=> 2-trans-Dodecenoyl-CoA + H2O (R04170, EC 4.2.1.17). Catalysed by enoyl-CoA hydratase: Echs1; enoyl-CoA hydratase / long-chain 3-hydroxyacyl-CoA dehydrogenase: Mtpalpha.
11. (S)-3-Hydroxydodecanoyl-CoA <=> 3-Oxododecanoyl-CoA. (S)-3-Hydroxydodecanoyl-CoA + NAD+ <=> 3-Oxododecanoyl-CoA + NADH + H+ (R04741, EC 1.1.1.211, 1.1.1.35). Catalysed by 3-hydroxyacyl-CoA dehydrogenase: 123697929, 3HCD; enoyl-CoA hydratase / long-chain 3-hydroxyacyl-CoA dehydrogenase: Mtpalpha.
12. 3-Oxododecanoyl-CoA <=> Decanoyl-CoA + Acetyl-CoA. Decanoyl-CoA + Acetyl-CoA <=> CoA + 3-Oxododecanoyl-CoA (R04742, EC 2.3.1.16). Catalysed by acetyl-CoA acyltransferase 2: 123699090, 123699091, yip2; acetyl-CoA acyltransferase: Mtpbeta.
13. Decanoyl-CoA => trans-Dec-2-enoyl-CoA. Decanoyl-CoA + FAD <=> trans-Dec-2-enoyl-CoA + FADH2 (R04754, EC 1.3.3.6, 1.3.8.7). Catalysed by acyl-CoA oxidase: 123690829, Acox3, 123693776, 123693847, 123693852, 123694548, 123694871, 123704990; acyl-CoA dehydrogenase: Mcad.
14. trans-Dec-2-enoyl-CoA <=> (S)-Hydroxydecanoyl-CoA. (S)-Hydroxydecanoyl-CoA <=> trans-Dec-2-enoyl-CoA + H2O (R04744, EC 4.2.1.17). Catalysed by enoyl-CoA hydratase: Echs1; enoyl-CoA hydratase / long-chain 3-hydroxyacyl-CoA dehydrogenase: Mtpalpha.
15. (S)-Hydroxydecanoyl-CoA <=> 3-Oxodecanoyl-CoA. (S)-Hydroxydecanoyl-CoA + NAD+ <=> 3-Oxodecanoyl-CoA + NADH + H+ (R04743, EC 1.1.1.211, 1.1.1.35). Catalysed by 3-hydroxyacyl-CoA dehydrogenase: 123697929, 3HCD; enoyl-CoA hydratase / long-chain 3-hydroxyacyl-CoA dehydrogenase: Mtpalpha.
16. 3-Oxodecanoyl-CoA <=> Octanoyl-CoA + Acetyl-CoA. Octanoyl-CoA + Acetyl-CoA <=> CoA + 3-Oxodecanoyl-CoA (R03778, EC 2.3.1.16). Catalysed by acetyl-CoA acyltransferase 2: 123699090, 123699091, yip2; acetyl-CoA acyltransferase: Mtpbeta.
17. Octanoyl-CoA => trans-Oct-2-enoyl-CoA. Octanoyl-CoA + FAD <=> trans-Oct-2-enoyl-CoA + FADH2 (R03777, EC 1.3.3.6, 1.3.8.7). Catalysed by acyl-CoA oxidase: 123690829, Acox3, 123693776, 123693847, 123693852, 123694548, 123694871, 123704990; acyl-CoA dehydrogenase: Mcad.
18. trans-Oct-2-enoyl-CoA <=> (S)-3-Hydroxyoctanoyl-CoA. (S)-3-Hydroxyoctanoyl-CoA <=> trans-Oct-2-enoyl-CoA + H2O (R04746, EC 4.2.1.17). Catalysed by enoyl-CoA hydratase: Echs1; enoyl-CoA hydratase / long-chain 3-hydroxyacyl-CoA dehydrogenase: Mtpalpha.
19. (S)-3-Hydroxyoctanoyl-CoA <=> 3-Oxooctanoyl-CoA. (S)-3-Hydroxyoctanoyl-CoA + NAD+ <=> 3-Oxooctanoyl-CoA + NADH + H+ (R04745, EC 1.1.1.211, 1.1.1.35). Catalysed by 3-hydroxyacyl-CoA dehydrogenase: 123697929, 3HCD; enoyl-CoA hydratase / long-chain 3-hydroxyacyl-CoA dehydrogenase: Mtpalpha.
20. 3-Oxooctanoyl-CoA <=> Hexanoyl-CoA + Acetyl-CoA. Hexanoyl-CoA + Acetyl-CoA <=> CoA + 3-Oxooctanoyl-CoA (R04747, EC 2.3.1.16). Catalysed by acetyl-CoA acyltransferase 2: 123699090, 123699091, yip2; acetyl-CoA acyltransferase: Mtpbeta.
21. Hexanoyl-CoA => trans-Hex-2-enoyl-CoA. Hexanoyl-CoA + FAD <=> trans-Hex-2-enoyl-CoA + FADH2 (R04751, EC 1.3.3.6, 1.3.8.1, 1.3.8.5, 1.3.8.7). Catalysed by acyl-CoA oxidase: 123690829, Acox3, 123693776, 123693847, 123693852, 123694548, 123694871, 123704990; butyryl-CoA dehydrogenase: Arc42 (123700180); acyl-CoA dehydrogenase: Mcad; short-chain 2-methylacyl-CoA dehydrogenase: Acade (123696632).
22. trans-Hex-2-enoyl-CoA <=> (S)-Hydroxyhexanoyl-CoA. (S)-Hydroxyhexanoyl-CoA <=> trans-Hex-2-enoyl-CoA + H2O (R04749, EC 4.2.1.17). Catalysed by enoyl-CoA hydratase: Echs1; enoyl-CoA hydratase / long-chain 3-hydroxyacyl-CoA dehydrogenase: Mtpalpha.
23. (S)-Hydroxyhexanoyl-CoA <=> 3-Oxohexanoyl-CoA. (S)-Hydroxyhexanoyl-CoA + NAD+ <=> 3-Oxohexanoyl-CoA + NADH + H+ (R04748, EC 1.1.1.211, 1.1.1.35). Catalysed by 3-hydroxyacyl-CoA dehydrogenase: 123697929, 3HCD; enoyl-CoA hydratase / long-chain 3-hydroxyacyl-CoA dehydrogenase: Mtpalpha.
24. 3-Oxohexanoyl-CoA <=> Butanoyl-CoA + Acetyl-CoA. Acetyl-CoA + Butanoyl-CoA <=> CoA + 3-Oxohexanoyl-CoA (R01177, EC 2.3.1.16, 2.3.1.9). Catalysed by acetyl-CoA C-acetyltransferase: Acat1 (123697006), 123700077, 123700078; acetyl-CoA acyltransferase 2: 123699090, 123699091, yip2; acetyl-CoA acyltransferase: Mtpbeta.
25. Butanoyl-CoA => Crotonoyl-CoA. Butanoyl-CoA + FAD <=> FADH2 + Crotonoyl-CoA (R01175, EC 1.3.3.6, 1.3.8.1, 1.3.8.7). Catalysed by acyl-CoA oxidase: 123690829, Acox3, 123693776, 123693847, 123693852, 123694548, 123694871, 123704990; butyryl-CoA dehydrogenase: Arc42; acyl-CoA dehydrogenase: Mcad; short-chain 2-methylacyl-CoA dehydrogenase: Acade.
26. Crotonoyl-CoA <=> (S)-3-Hydroxybutanoyl-CoA. (S)-3-Hydroxybutanoyl-CoA <=> Crotonoyl-CoA + H2O (R03026, EC 4.2.1.17). Catalysed by enoyl-CoA hydratase: Echs1; enoyl-CoA hydratase / long-chain 3-hydroxyacyl-CoA dehydrogenase: Mtpalpha.
27. (S)-3-Hydroxybutanoyl-CoA <=> Acetoacetyl-CoA. (S)-3-Hydroxybutanoyl-CoA + NAD+ <=> Acetoacetyl-CoA + NADH + H+ (R01975, EC 1.1.1.35). Catalysed by 3-hydroxyacyl-CoA dehydrogenase: 123697929, 3HCD.
28. Acetoacetyl-CoA <=> Acetyl-CoA. 2 Acetyl-CoA <=> CoA + Acetoacetyl-CoA (R00238, EC 2.3.1.16, 2.3.1.9). Catalysed by acetyl-CoA C-acetyltransferase: Acat1, 123700077, 123700078; acetyl-CoA acyltransferase 2: 123699090, 123699091, yip2; acetyl-CoA acyltransferase: Mtpbeta.

Further reactions
* Hexadecanoic acid <=> Palmitoyl-CoA. ATP + Hexadecanoic acid + CoA <=> AMP + Palmitoyl-CoA + Diphosphate (R01280, EC 6.2.1.3). Catalysed by long-chain-fatty-acid---CoA ligase: 123697737, Acsl (123706345); long-chain-fatty-acid---CoA ligase: 123693597.
* L-Palmitoylcarnitine => Palmitoyl-CoA. Palmitoyl-CoA + L-Carnitine <=> CoA + L-Palmitoylcarnitine (R01923, EC 2.3.1.21). Catalysed by carnitine O-palmitoyltransferase 1, liver isoform: whd (123705014); carnitine O-palmitoyltransferase 2: CPT2 (123693923).
* Glutaryl-CoA => Crotonoyl-CoA. Glutaryl-CoA + FAD <=> FADH2 + Crotonoyl-CoA + CO2 (R02487, EC 1.3.8.6). Catalysed by glutaryl-CoA dehydrogenase: 123696037.
* cis,cis-3,6-Dodecadienoyl-CoA <=> trans,cis-Lauro-2,6-dienoyl-CoA (R04756, EC 5.3.3.8). Catalysed by Delta3-Delta2-enoyl-CoA isomerase: 123694375, 123694377; Delta3-Delta2-enoyl-CoA isomerase: Dci (123694650).
* Primary alcohol <=> Aldehyde. Primary alcohol + NAD+ <=> Aldehyde + NADH + H+ (R00623, EC 1.1.1.1). Catalysed by S-(hydroxymethyl)glutathione dehydrogenase / alcohol dehydrogenase: Fdh (123694504).
* Aldehyde <=> Fatty acid. Aldehyde + NAD+ + H2O <=> Fatty acid + NADH + H+ (R00631, EC 1.2.1.3). Catalysed by aldehyde dehydrogenase (NAD+): 123694111, 123694112, Aldh (123698378); aldehyde dehydrogenase family 7 member A1: Aldh7A1 (123691117).

Name of this pathway: Fatty acid degradation - Colias croceus (clouded yellow)
KEGG pathway ccrc00071
Class: Metabolism > Lipid metabolism

Modules complete in this genome
* beta-Oxidation, acyl-CoA synthesis (M00086)
* beta-Oxidation (M00087)
